EMBL GEMs bacterium 336 3: TCA cycle
Organism: bacterium 336 3
3 reactions and 6 genes.
The model file names no subsystems; reactions are grouped by the subsystem or pathway that their identifiers have in BiGG, VMH, KEGG or MetaCyc, so a group may be only a fragment of its pathway.

1. Pyruvate carboxylase (PC), EC 6.4.1.1
   ATP + Bicarbonate + Pyruvate => ADP + H+ + Oxaloacetate + Phosphate  (cytosol)
   Genes: WP_054037302.1 or WP_054038344.1 or WP_054038818.1

2. Pyruvate dehydrogenase (dihydrolipoamide dehydrogenase) reversible (PDHcr), EC 1.8.1.4
   NAD+ + Dihydrolipoamide => H+ + NADH + Lipoamide  (cytosol)
   Genes: WP_054039626.1 or WP_054041775.1

3. Oxoglutarate dehydrogenase (lipoamide) (AKGDa), EC 1.2.4.2
   2-Oxoglutarate + H+ + Lipoamide <=> CO2 + S Succinyldihydrolipoamide  (cytosol)
   Genes: WP_054042328.1